A KEGG organism pathway
Organism: Conchiformibius steedae (Prokaryotes > Bacteria > Betaproteobacteria > Conchiformibius)
The steps and any description are KEGG's general ones. This genome's genes are matched to them by orthology.
Only part of this genome's gene assignments is listed here.

## Reactions
- L-Leucine <=> 4-Methyl-2-oxopentanoate. L-Leucine + 2-Oxoglutarate <=> 4-Methyl-2-oxopentanoate + L-Glutamate (R01090, EC 2.6.1.42). Catalysed by branched-chain amino acid aminotransferase: H3L98_09435.
- Enzyme N6-(dihydrolipoyl)lysine => Enzyme N6-(lipoyl)lysine. Enzyme N6-(dihydrolipoyl)lysine + NAD+ <=> Enzyme N6-(lipoyl)lysine + NADH + H+ (R07618, EC 1.8.1.4). Catalysed by dihydrolipoyl dehydrogenase: lpdA (H3L98_00865), lpdA (H3L98_07540), H3L98_10075.
- (S)-Methylmalonate semialdehyde => Methylmalonate. (S)-Methylmalonate semialdehyde + NAD+ + H2O <=> Methylmalonate + NADH + H+ (R03869, EC 1.2.1.3). Catalysed by aldehyde dehydrogenase (NAD+): H3L98_00110.
- L-Valine <=> 3-Methyl-2-oxobutanoic acid. L-Valine + 2-Oxoglutarate <=> 3-Methyl-2-oxobutanoic acid + L-Glutamate (R01214, EC 2.6.1.42). Catalysed by branched-chain amino acid aminotransferase: H3L98_09435.
- L-Isoleucine <=> (S)-3-Methyl-2-oxopentanoic acid. L-Isoleucine + 2-Oxoglutarate <=> (S)-3-Methyl-2-oxopentanoic acid + L-Glutamate (R02199, EC 2.6.1.42). Catalysed by branched-chain amino acid aminotransferase: H3L98_09435.

Name of this pathway: Valine, leucine and isoleucine degradation - Conchiformibius steedae
KEGG pathway cste00280
Class: Metabolism > Amino acid metabolism
